MapMan bin: Protein biosynthesis > ribosome biogenesis > ribosome assembly
Species: Brachypodium distachyon
Database: MapMan bin assignment (PLAZA 5.0)
Identifier: 17.1.4
Parent bin: Protein biosynthesis > ribosome biogenesis
Child terms with annotated genes: Protein biosynthesis > ribosome biogenesis > ribosome assembly > ribosomal protein arginine N-methyltransferase (PRMT3) (1)

Protein biosynthesis > ribosome biogenesis > ribosome assembly > ribosomal protein arginine N-methyltransferase (PRMT3) (1):
- LOC100845972 (probable protein arginine N-methyltransferase 3)
